Unassigned in Dorea longicatena ERR1022309
Subsystem of AGORA2 Dorea longicatena ERR1022309, a genome-scale metabolic model of Dorea longicatena ERR1022309, version 2.01. It holds 4 reactions and 4 genes.

- H+ + Oxaloacetate -> CO2 + Pyruvate in the cytosol. Oxaloacetate Decarboxylase (EC 1.1.1.38, 1.1.1.40, 4.1.1.-, 4.1.1.3), encoded by ERR1022309.contigs.RAST.CDS.2924 or ERR1022309.contigs.RAST.CDS.2925.
- ATP + D-glycerate -> 3-Phospho-D-glycerate + ADP + H+ in the cytosol. ATP:(R)-Glycerate 3-Phosphotransferase Ec:2.7.1.31, encoded by ERR1022309.contigs.RAST.CDS.443.
- Isocitrate + NADP+ <-> oxalatosuccinate(3-) + H+ + NADPH in the cytosol. Isocitrate:NADP+ Oxidoreductase (Decarboxylating) Ec:1.1.1.42, encoded by ERR1022309.contigs.RAST.CDS.125.
- oxalatosuccinate(3-) + H+ -> 2-Oxoglutarate + CO2 in the cytosol. Oxalosuccinate:NADP+ Oxidoreductase (Decarboxylating) Ec:1.1.1.42, encoded by ERR1022309.contigs.RAST.CDS.125.